Pathway: Valine, leucine and isoleucine biosynthesis - Diaphorobacter ruginosibacter
KEGG pathway drg00290
Organism: Diaphorobacter ruginosibacter (Prokaryotes > Bacteria > Betaproteobacteria > Diaphorobacter)
Projected from a reference pathway through KEGG orthologs, so not all of it need apply to this organism.
Only part of this genome's gene assignments is listed here.
Class: Metabolism > Amino acid metabolism

[Valine/isoleucine biosynthesis, pyruvate => valine / 2-oxobutanoate => isoleucine (module M00019, complete in this genome)]
1) Pyruvate => (S)-2-Acetolactate. (S)-2-Acetolactate + CO2 <=> 2 Pyruvate (R00226, EC 2.2.1.6). Catalysed by acetolactate synthase I/II/III large subunit: H9K76_15520; acetolactate synthase I/III small subunit: ilvN (H9K76_08970).
2) (S)-2-Acetolactate <=> 3-Hydroxy-3-methyl-2-oxobutanoic acid (R05071, EC 1.1.1.86). Catalysed by ketol-acid reductoisomerase: ilvC (H9K76_08975).
3) 3-Hydroxy-3-methyl-2-oxobutanoic acid <=> (R)-2,3-Dihydroxy-3-methylbutanoate. (R)-2,3-Dihydroxy-3-methylbutanoate + NADP+ <=> 3-Hydroxy-3-methyl-2-oxobutanoic acid + NADPH + H+ (R04440, EC 1.1.1.86). Catalysed by ketol-acid reductoisomerase: ilvC.
- Alternative to steps 2-3: (S)-2-Acetolactate => (R)-2,3-Dihydroxy-3-methylbutanoate. (R)-2,3-Dihydroxy-3-methylbutanoate + NADP+ <=> (S)-2-Acetolactate + NADPH + H+ (R04439, EC 1.1.1.86). Catalysed by ketol-acid reductoisomerase: ilvC.
4) (R)-2,3-Dihydroxy-3-methylbutanoate => 3-Methyl-2-oxobutanoic acid. (R)-2,3-Dihydroxy-3-methylbutanoate <=> 3-Methyl-2-oxobutanoic acid + H2O (R04441, EC 4.2.1.9). Catalysed by dihydroxy-acid dehydratase: ilvD (H9K76_09885), ilvD (H9K76_16105).
5) 3-Methyl-2-oxobutanoic acid => L-Valine. Reaction R01214.
6) New starting compound: 2-Oxobutanoate => (S)-2-Aceto-2-hydroxybutanoate. Pyruvate + 2-Oxobutanoate <=> (S)-2-Aceto-2-hydroxybutanoate + CO2 (R08648, EC 2.2.1.6). Catalysed by acetolactate synthase I/II/III large subunit: H9K76_15520; acetolactate synthase I/III small subunit: ilvN.
7) (S)-2-Aceto-2-hydroxybutanoate <=> (R)-3-Hydroxy-3-methyl-2-oxopentanoate (R05069, EC 1.1.1.86). Catalysed by ketol-acid reductoisomerase: ilvC.
8) (R)-3-Hydroxy-3-methyl-2-oxopentanoate <=> (R)-2,3-Dihydroxy-3-methylpentanoate. (R)-2,3-Dihydroxy-3-methylpentanoate + NADP+ <=> (R)-3-Hydroxy-3-methyl-2-oxopentanoate + NADPH + H+ (R05068, EC 1.1.1.86). Catalysed by ketol-acid reductoisomerase: ilvC.
9) (R)-2,3-Dihydroxy-3-methylpentanoate => (S)-3-Methyl-2-oxopentanoic acid. (R)-2,3-Dihydroxy-3-methylpentanoate <=> (S)-3-Methyl-2-oxopentanoic acid + H2O (R05070, EC 4.2.1.9). Catalysed by dihydroxy-acid dehydratase: ilvD.
10) (S)-3-Methyl-2-oxopentanoic acid => L-Isoleucine. Reaction R02199.

[Leucine biosynthesis, 2-oxoisovalerate => 2-oxoisocaproate (module M00432, complete in this genome)]
1) 3-Methyl-2-oxobutanoic acid + Acetyl-CoA => alpha-Isopropylmalate. alpha-Isopropylmalate + CoA <=> Acetyl-CoA + 3-Methyl-2-oxobutanoic acid + H2O (R01213, EC 2.3.3.13). Catalysed by 2-isopropylmalate synthase: H9K76_08980, leuA (H9K76_20475).
2) alpha-Isopropylmalate <=> (2R,3S)-3-Isopropylmalate. alpha-Isopropylmalate <=> 2-Isopropylmaleate + H2O (R03968, EC 4.2.1.33). Catalysed by 3-isopropylmalate/(R)-2-methylmalate dehydratase large subunit: leuC (H9K76_17265); 3-isopropylmalate/(R)-2-methylmalate dehydratase small subunit: leuD (H9K76_17275). Then: (2R,3S)-3-Isopropylmalate <=> 2-Isopropylmaleate + H2O (R04001, EC 4.2.1.33). Catalysed by 3-isopropylmalate/(R)-2-methylmalate dehydratase large subunit: leuC; 3-isopropylmalate/(R)-2-methylmalate dehydratase small subunit: leuD.
3) (2R,3S)-3-Isopropylmalate => 4-Methyl-2-oxopentanoate. (2R,3S)-3-Isopropylmalate + NAD+ <=> (2S)-2-Isopropyl-3-oxosuccinate + NADH + H+ (R04426, EC 1.1.1.85). Catalysed by 3-isopropylmalate dehydrogenase: leuB (H9K76_17280). Then: 4-Methyl-2-oxopentanoate + CO2 <=> (2S)-2-Isopropyl-3-oxosuccinate (R01652). Non-enzymatic.

[Isoleucine biosynthesis, pyruvate => 2-oxobutanoate (module M00535, partly present)]
1) Pyruvate => (R)-2-Methylmalate. Reaction R07399.
2) (R)-2-Methylmalate => 2-Methylmaleate. (R)-2-Methylmalate <=> 2-Methylmaleate + H2O (R03896, EC 4.2.1.35). Catalysed by 3-isopropylmalate/(R)-2-methylmalate dehydratase large subunit: leuC; 3-isopropylmalate/(R)-2-methylmalate dehydratase small subunit: leuD.
3) 2-Methylmaleate => D-erythro-3-Methylmalate. 2-Methylmaleate + H2O <=> D-erythro-3-Methylmalate (R03898, EC 4.2.1.35). Catalysed by 3-isopropylmalate/(R)-2-methylmalate dehydratase large subunit: leuC; 3-isopropylmalate/(R)-2-methylmalate dehydratase small subunit: leuD.
4) D-erythro-3-Methylmalate => 2-Oxobutanoate. 2-Oxobutanoate + CO2 + NADH + H+ <=> D-erythro-3-Methylmalate + NAD+ (R00994, EC 1.1.1.85). Catalysed by 3-isopropylmalate dehydrogenase: leuB.

[Further reactions]
- 3-Methyl-2-oxobutanoic acid <=> L-Valine. L-Valine + Pyruvate <=> 3-Methyl-2-oxobutanoic acid + L-Alanine (R01215, EC 2.6.1.66). Catalysed by alanine-synthesizing transaminase: H9K76_17185.

[Modules complete in this genome]
- Valine/isoleucine biosynthesis, pyruvate => valine / 2-oxobutanoate => isoleucine (M00019)
- Isoleucine biosynthesis, threonine => 2-oxobutanoate => isoleucine (M00570)
- Leucine biosynthesis, 2-oxoisovalerate => 2-oxoisocaproate (M00432)
